Isoleucine, leucine, valine biosynthesis in Candidatus Brocadia pituitae

Genome GCA_017347445.1 (Planctomycetota); 9 of 11 orthologous groups present.

- IlvB, Acetolactate synthase large subunit (COG0028; EC 2.2.1.6): BPIT_04420 (BBO16150.1, 557 aa)
  2 pyruvate + H(+) = (2S)-2-acetolactate + CO2
- IlvH, Acetolactate synthase small subunit (COG0440; EC 2.2.1.6): BPIT_05740 (BBO16282.1, 159 aa)
  2 pyruvate + H(+) = (2S)-2-acetolactate + CO2
- IlvC, Ketol-acid reductoisomerase (COG0059; EC 1.1.1.86): BPIT_05750 (BBO16283.1, 333 aa)
  (1) (2R)-2,3-dihydroxy-3-methylbutanoate + NADP(+) = (2S)-2-acetolactate + NADPH + H(+). (2) (2R,3R)-2,3-dihydroxy-3-methylpentanoate + NADP(+) = (S)-2-ethyl-2-hydroxy-3-oxobutanoate + NADPH + H(+)
- IlvD, Dihydroxyacid dehydratase (COG0129; EC 4.2.1.9): BPIT_00460 (BBO15754.1, 552 aa)
  (2R)-2,3-dihydroxy-3-methylbutanoate = 3-methyl-2-oxobutanoate + H2O
- LeuA, Isopropylmalate synthase (COG0119; EC 2.3.3.13): BPIT_07110 (BBO16419.1, 524 aa), BPIT_19550 (BBO17663.1, 506 aa), BPIT_29110 (BBO18619.1, 469 aa)
  3-methyl-2-oxobutanoate + acetyl-CoA + H2O = (2S)-2-isopropylmalate + CoA + H(+)
- LeuC, 3-isopropylmalate dehydratase large subunit (COG0065; EC 4.2.1.33): BPIT_27140 (BBO18422.1, 420 aa)
  (2R,3S)-3-isopropylmalate = (2S)-2-isopropylmalate
- LeuD, 3-isopropylmalate dehydratase small subunit (COG0066; EC 4.2.1.33): BPIT_27160 (BBO18424.1, 163 aa)
  (2R,3S)-3-isopropylmalate = (2S)-2-isopropylmalate
- IlvE, Branched-chain amino acid aminotransferase (COG0115; EC 2.6.1.42): BPIT_33120 (BBO19020.1, 287 aa), BPIT_34320 (BBO19140.1, 288 aa)
  L-leucine + 2-oxoglutarate = 4-methyl-2-oxopentanoate + L-glutamate
- AspB, Alanine aminotransferase (COG0436; EC 2.6.1.2): BPIT_07610 (BBO16469.1, 395 aa), BPIT_13290 (BBO17037.1, 398 aa), BPIT_18060 (BBO17514.1, 365 aa), BPIT_35600 (BBO19268.1, 395 aa)
  L-alanine + 2-oxoglutarate = pyruvate + L-glutamate
Not found in this genome: IlvA (COG1171), TyrB (COG1448)
